Organism: Populus trichocarpa
Source: MapMan bin assignment (PLAZA 5.0)

Genes assigned to this bin (9):
- LOC18102362 (IAA-amino acid hydrolase ILR1-like 4)
- LOC7460957 (IAA-amino acid hydrolase ILR1-like 6)
- LOC7464499 (IAA-amino acid hydrolase ILR1-like 5)
- LOC7466014 (IAA-amino acid hydrolase ILR1)
- LOC7466461 (IAA-amino acid hydrolase ILR1-like 6)
- LOC7469968 (IAA-amino acid hydrolase ILR1-like 3)
- LOC7478181 (IAA-amino acid hydrolase ILR1-like 4)
- LOC7492233 (IAA-amino acid hydrolase ILR1)
- LOC7496454 (IAA-amino acid hydrolase ILR1-like 3)

MapMan bin: Protein homeostasis > proteolysis > metallopeptidase activities > aminopeptidase activities > M20-class IAA-amino acid hydrolase
Identifier: 19.4.5.6.6
Parent bin: Protein homeostasis > proteolysis > metallopeptidase activities > aminopeptidase activities
